Polypeptide chain elongation in Helicobacter ganmani

Class: Protein biosynthesis. Proteins placed by automatic annotation (unreviewed entries).

Other members. Genes: efp (CQA43_07925, A0A3D8IA16)
